Pathway: Monobactam biosynthesis - Paraburkholderia acidisoli
KEGG pathway pacs00261
Organism: Paraburkholderia acidisoli (Prokaryotes > Bacteria > Betaproteobacteria > Paraburkholderia)
The steps and any description are KEGG's general ones. This genome's genes are matched to them by orthology.
Class: Metabolism > Biosynthesis of other secondary metabolites

Monobactams are beta-lactam antibiotics containing a monocyclic beta-lactam nucleus, which is structurally different from penicillin and cephalosporin core structures with another fused ring. This diagram shows biosynthesis of nocardicin A, a naturally occurring monobactam, via the pentapeptide formed by condensation of L-4-hydroxyphenylglycine (L-pHPG), L-arginine and L-serine. Other naturally occurring monobactams are also shown but the biosynthetic pathway is not yet fully characterized. Sulfazecin and other 3-aminomonobactamic acid derivatives are derived from serine or threonine, and tabtoxinine-beta-lactam is a phytotoxin. Aztreonam, a synthetic monobactam originally isolated as SQ 26,180 from Chromobacterium violaceum, is the first clinically used monobactam.

## Reactions
* L-Aspartate => 4-Phospho-L-aspartate. ATP + L-Aspartate <=> ADP + 4-Phospho-L-aspartate (R00480, EC 2.7.2.4). Catalysed by aspartate kinase: FAZ98_05905.
* Sulfate => Adenylyl sulfate. ATP + Sulfate <=> Diphosphate + Adenylyl sulfate (R00529, EC 2.7.7.4). Catalysed by sulfate adenylyltransferase subunit 1: FAZ98_03365; sulfate adenylyltransferase subunit 2: cysD (FAZ98_03360).
* Pyruvate + L-Aspartate 4-semialdehyde => (2S,4S)-4-Hydroxy-2,3,4,5-tetrahydrodipicolinate. L-Aspartate 4-semialdehyde + Pyruvate <=> (2S,4S)-4-Hydroxy-2,3,4,5-tetrahydrodipicolinate + H2O (R10147, EC 4.3.3.7). Catalysed by 4-hydroxy-tetrahydrodipicolinate synthase: FAZ98_04905, FAZ98_05695, dapA (FAZ98_20265), FAZ98_23450, dapA (FAZ98_24340), dapA (FAZ98_33850).
* (2S,4S)-4-Hydroxy-2,3,4,5-tetrahydrodipicolinate => 2,3,4,5-Tetrahydrodipicolinate. 2,3,4,5-Tetrahydrodipicolinate + NAD+ + H2O <=> (2S,4S)-4-Hydroxy-2,3,4,5-tetrahydrodipicolinate + NADH + H+ (R04198, EC 1.17.1.8). Catalysed by 4-hydroxy-tetrahydrodipicolinate reductase: dapB (FAZ98_01830).
* (2S,4S)-4-Hydroxy-2,3,4,5-tetrahydrodipicolinate => 2,3,4,5-Tetrahydrodipicolinate. 2,3,4,5-Tetrahydrodipicolinate + NADP+ + H2O <=> (2S,4S)-4-Hydroxy-2,3,4,5-tetrahydrodipicolinate + NADPH + H+ (R04199, EC 1.17.1.8). Catalysed by 4-hydroxy-tetrahydrodipicolinate reductase: dapB.

## Other genes on the map
* asd (FAZ98_18070): aspartate-semialdehyde dehydrogenase [K00133; EC 1.2.1.11]

## Compounds on the reference map, across all species
S-Adenosyl-L-methionine; Pyruvate; L-Aspartate; Sulfate; L-Arginine; L-Serine; L-Tyrosine; L-Threonine; Adenylyl sulfate; L-Aspartate 4-semialdehyde; Isonocardicin A; 3-(4-Hydroxyphenyl)pyruvate; Nocardicin E; Nocardicin A; 4-Phospho-L-aspartate; (S)-4-Hydroxymandelate; 4-Hydroxyphenylglyoxylate; 2,3,4,5-Tetrahydrodipicolinate; N-Acetyl-L-2-amino-6-oxopimelate; L-4-Hydroxyphenylglycine; SQ 26180; Nocardicin C; Isonocardicin C; Nocardicin G; (2S,4S)-4-Hydroxy-2,3,4,5-tetrahydrodipicolinate; C20911; C20912; C20913; C20914; C20915; C20916; Tabtoxin; Tabtoxinine-beta-lactam; Isotabtoxin; Tabtoxinine-delta-lactam; N1-Acetyl-tabtoxinine-beta-lactam; Sulfazecin; MM 42842; 3alpha-Hydroxy-3-aminoacylmonobactamic acid

## Related pathways
* Alanine, aspartate and glutamate metabolism; Glycine, serine and threonine metabolism; Lysine biosynthesis; Phenylalanine, tyrosine and tryptophan biosynthesis
